Threonine and Lysine Metabolism in Leptospira meyeri serovar Hardjo str Went 5
Subsystem of EMBL GEMs Leptospira meyeri serovar Hardjo str Went 5, a genome-scale metabolic model of Leptospira meyeri serovar Hardjo str Went 5. It holds 12 reactions and 9 genes.
The model file names no subsystems; reactions are grouped by the subsystem or pathway that their identifiers have in BiGG, VMH, KEGG or MetaCyc, so a group may be only a fragment of its pathway.

- L-Aspartate + ATP <-> 4-Phospho-L-aspartate + ADP in the cytosol. Aspartate kinase (EC 2.7.2.4), encoded by CLV96_RS10050 [WP_004786328_1].
- L-Homoserine + NADP+ <-> L-Aspartate 4-semialdehyde + H+ + NADPH in the cytosol. Homoserine dehydrogenase (NADPH) (EC 1.1.1.3), encoded by WP_004784353.1.
- L-Aspartate 4-semialdehyde + Pyruvate -> 2,3-Dihydrodipicolinate + H+ + 2 H2O in the cytosol. Dihydrodipicolinate synthase, encoded by WP_004785344.1.
- 2,3-Dihydrodipicolinate + H+ + NADPH -> NADP+ + 2,3,4,5-Tetrahydrodipicolinate in the cytosol. Dihydrodipicolinate reductase (NADPH) (EC 1.3.1.26), encoded by WP_004784457.1.
- H2O + Succinyl-CoA + 2,3,4,5-Tetrahydrodipicolinate -> CoA + N-Succinyl-2-L-amino-6-oxoheptanedioate in the cytosol. Tetrahydrodipicolinate succinylase (EC 2.3.1.117), no gene assigned.
- 2-Oxoglutarate + N-Succinyl-LL-2,6-diaminoheptanedioate <-> L-Glutamate + N-Succinyl-2-L-amino-6-oxoheptanedioate in the cytosol. Succinyldiaminopimelate transaminase (EC 2.6.1.17), no gene assigned.
- ATP + L-Homoserine -> ADP + H+ + O-Phospho-L-homoserine in the cytosol. Homoserine kinase (EC 2.7.1.39), encoded by thrB [WP_004788491_1].
- H2O + O-Phospho-L-homoserine -> Phosphate + L-Threonine in the cytosol. Threonine synthase (EC 4.2.3.1), no gene assigned.
- H2O + N-Succinyl-LL-2,6-diaminoheptanedioate -> LL-2,6-Diaminoheptanedioate + Succinate in the cytosol. Succinyl-diaminopimelate desuccinylase (EC 3.5.1.18), encoded by CLV96_RS11630 [WP_004785332_1].
- LL-2,6-Diaminoheptanedioate <-> Meso-2,6-Diaminoheptanedioate in the cytosol. Diaminopimelate epimerase (EC 5.1.1.7), encoded by dapF [WP_004786685_1].
- Meso-2,6-Diaminoheptanedioate + H+ -> CO2 + L-Lysine in the cytosol. Diaminopimelate decarboxylase (EC 4.1.1.20), encoded by CLV96_RS03895 [WP_004788642_1].
- H+ + L-Lysine -> 1,5-Diaminopentane + CO2 in the cytosol. Lysine decarboxylase (EC 4.1.1.18), encoded by CLV96_RS07615 [WP_004787557_1].

Genes: CLV96_RS10050, CLV96_RS03895, dapF, WP_004784457.1, WP_004785344.1, WP_004784353.1, thrB, CLV96_RS07615, CLV96_RS11630